# RNA biosynthesis > organelle machinery > RNA polymerase activities > plastid-encoded RNA polymerase (PEP) complex > core components > core component RpoA

Organism: Zostera marina
Source: MapMan bin assignment (PLAZA 5.0)

Genes assigned to this bin (1):
- Zosma935g00040

Identifier: 15.6.1.2.1.1
Parent bin: RNA biosynthesis > organelle machinery > RNA polymerase activities > plastid-encoded RNA polymerase (PEP) complex > core components
